Lipoprotein biosynthesis (signal peptide cleavage) in Xanthomarina spongicola

Class: Protein modification. Proteins placed by automatic annotation (unreviewed entries).

Other members. Genes: lspA (LX78_00697, A0A316DU03), lspA (LX78_00072, A0A316DUX3)
